5-phospho-alpha-D-ribose 1-diphosphate biosynthesis in Oribacterium sinus F0268

Class: Metabolic intermediate biosynthesis. Proteins placed by automatic annotation (unreviewed entries).

Member: phosphopentomutase (EC 5.4.2.7). Genes: deoB (HMPREF6123_1004, C2KWY5)
  2-deoxy-alpha-D-ribose 1-phosphate = 2-deoxy-D-ribose 5-phosphate [RHEA:27658]
  alpha-D-ribose 1-phosphate = D-ribose 5-phosphate [RHEA:18793]
